Cysteine and methionine metabolism - Methylophaga thalassica
KEGG pathway mtha00270
Organism: Methylophaga thalassica (Prokaryotes > Bacteria > other Gammaproteobacteria > Methylophaga)
The steps and any description are KEGG's general ones. This genome's genes are matched to them by orthology.
Class: Metabolism > Amino acid metabolism

Cysteine biosynthesis, serine => cysteine (module M00021, complete in this genome):
1. L-Serine <=> O-Acetyl-L-serine. L-Serine + Acetyl-CoA <=> O-Acetyl-L-serine + CoA (R00586, EC 2.3.1.30). Catalysed by serine O-acetyltransferase: cysE (VSX76_07640).
2. O-Acetyl-L-serine + Hydrogen sulfide => L-Cysteine. O-Acetyl-L-serine + Hydrogen sulfide <=> L-Cysteine + Acetate (R00897, EC 2.5.1.47). Catalysed by cysteine synthase: cysK (VSX76_15650).

Methionine biosynthesis, aspartate => homoserine => methionine (module M00017, partly present):
1. L-Aspartate => 4-Phospho-L-aspartate. ATP + L-Aspartate <=> ADP + 4-Phospho-L-aspartate (R00480, EC 2.7.2.4). Catalysed by aspartate kinase: VSX76_07535, VSX76_08290.
2. 4-Phospho-L-aspartate => L-Aspartate 4-semialdehyde. L-Aspartate 4-semialdehyde + Orthophosphate + NADP+ <=> 4-Phospho-L-aspartate + NADPH + H+ (R02291, EC 1.2.1.11). Catalysed by aspartate-semialdehyde dehydrogenase: VSX76_08015.
3. L-Aspartate 4-semialdehyde <=> L-Homoserine. L-Homoserine + NAD+ <=> L-Aspartate 4-semialdehyde + NADH + H+ (R01773, EC 1.1.1.3). Catalysed by homoserine dehydrogenase: VSX76_14300. Alternatively: L-Homoserine + NADP+ <=> L-Aspartate 4-semialdehyde + NADPH + H+ (R01775, EC 1.1.1.3). Catalysed by homoserine dehydrogenase: VSX76_14300.
4. L-Homoserine <=> O-Succinyl-L-homoserine. Succinyl-CoA + L-Homoserine <=> CoA + O-Succinyl-L-homoserine (R01777, EC 2.3.1.46). Catalysed by homoserine O-acetyltransferase/O-succinyltransferase: VSX76_15210.
5. O-Succinyl-L-homoserine => L-Cystathionine. Reaction R03260. No gene is listed for this step.
6. From the product of step 3: L-Homoserine => O-Phospho-L-homoserine. Reaction R01771. No gene is listed for this step.
7. O-Phospho-L-homoserine => L-Cystathionine. Reaction R13363. No gene is listed for this step.
8. L-Cystathionine => L-Homocysteine. L-Cystathionine + H2O <=> L-Homocysteine + Ammonia + Pyruvate (R01286, EC 4.4.1.13). Catalysed by cysteine-S-conjugate beta-lyase: VSX76_14400.
9. L-Homocysteine => L-Methionine. 5-Methyltetrahydrofolate + L-Homocysteine <=> Tetrahydrofolate + L-Methionine (R00946, EC 2.1.1.13). Catalysed by 5-methyltetrahydrofolate--homocysteine methyltransferase: metH (VSX76_13870). Alternatively: 5-Methyltetrahydropteroyltri-L-glutamate + L-Homocysteine <=> Tetrahydropteroyltri-L-glutamate + L-Methionine (R04405, EC 2.1.1.14). Catalysed by 5-methyltetrahydropteroyltriglutamate--homocysteine methyltransferase: metE (VSX76_02875).

Methionine degradation (module M00035, partly present):
1. L-Methionine => S-Adenosyl-L-methionine. Orthophosphate + Diphosphate + S-Adenosyl-L-methionine <=> ATP + L-Methionine + H2O (R00177, EC 2.5.1.6). Catalysed by S-adenosylmethionine synthetase: metK (VSX76_15540).
2. S-Adenosyl-L-methionine => S-Adenosyl-L-homocysteine. Reaction R04858. No gene is listed for this step.
3. S-Adenosyl-L-homocysteine => L-Homocysteine. S-Adenosyl-L-homocysteine + H2O <=> Adenosine + L-Homocysteine (R00192, EC 3.13.2.1). Catalysed by adenosylhomocysteinase: ahcY (VSX76_15545).
4. L-Serine + L-Homocysteine => L-Cystathionine. Reaction R01290. No gene is listed for this step.

Further reactions:
  S-Adenosylmethioninamine => 5'-Methylthioadenosine. S-Adenosylmethioninamine + Putrescine <=> 5'-Methylthioadenosine + Spermidine (R01920, EC 2.5.1.16). Catalysed by spermidine synthase: VSX76_08375.
  5'-Methylthioadenosine => S-Methyl-5-thio-D-ribose 1-phosphate. 5'-Methylthioadenosine + Orthophosphate <=> Adenine + S-Methyl-5-thio-D-ribose 1-phosphate (R01402, EC 2.4.2.28). Catalysed by purine-nucleoside/S-methyl-5'-thioadenosine phosphorylase / adenosine deaminase: pgeF (VSX76_04215).
  S-Methyl-5-thio-D-ribose 1-phosphate <=> S-Methyl-5-thio-D-ribulose 1-phosphate (R04420, EC 5.3.1.23). Catalysed by methylthioribose-1-phosphate isomerase: mtnA (VSX76_05075).
  Methanethiol => L-Methionine. O-Acetyl-L-homoserine + Methanethiol <=> L-Methionine + Acetate (R00651, EC 2.5.1.49). Catalysed by O-acetylhomoserine (thiol)-lyase: VSX76_08555.
  5'-Methylthioadenosine => 5'-S-Methyl-5'-thioinosine. 5'-Methylthioadenosine + H2O <=> 5'-S-Methyl-5'-thioinosine + Ammonia (R09660, EC 3.5.4.31). Catalysed by 5-methylthioadenosine/S-adenosylhomocysteine deaminase: VSX76_05070.
  5'-S-Methyl-5'-thioinosine => S-Methyl-5-thio-D-ribose 1-phosphate. 5'-S-Methyl-5'-thioinosine + Orthophosphate <=> Hypoxanthine + S-Methyl-5-thio-D-ribose 1-phosphate (R09668, EC 2.4.2.44). Catalysed by 5'-methylthioinosine phosphorylase: VSX76_06245.
  S-Inosyl-L-homocysteine => S-Adenosyl-L-homocysteine. S-Adenosyl-L-homocysteine + H2O <=> S-Inosyl-L-homocysteine + Ammonia (R00193, EC 3.5.4.28). Catalysed by 5-methylthioadenosine/S-adenosylhomocysteine deaminase: VSX76_05070.
  L-Homoserine => O-Acetyl-L-homoserine. Acetyl-CoA + L-Homoserine <=> CoA + O-Acetyl-L-homoserine (R01776, EC 2.3.1.31). Catalysed by homoserine O-acetyltransferase/O-succinyltransferase: VSX76_15210.
  O-Acetyl-L-homoserine => L-Homocysteine. O-Acetyl-L-homoserine + Hydrogen sulfide <=> L-Homocysteine + Acetate (R01287, EC 2.5.1.49). Catalysed by O-acetylhomoserine (thiol)-lyase: VSX76_08555.
  O-Acetyl-L-homoserine => L-Homocysteine. O-Acetyl-L-homoserine + Thiosulfate + Thioredoxin + H+ <=> L-Homocysteine + Sulfite + Thioredoxin disulfide + Acetate (R02026). Catalysed by O-acetylhomoserine (thiol)-lyase: VSX76_08555.
  2-Oxobutanoate <=> (S)-2-Aminobutanoate. (S)-2-Aminobutanoate + 2-Oxoglutarate <=> 2-Oxobutanoate + L-Glutamate (R10991, EC 2.6.1.42). Catalysed by branched-chain amino acid aminotransferase: VSX76_15785.
  (S)-2-Aminobutanoate => gamma-L-Glutamyl-L-2-aminobutyrate. ATP + L-Glutamate + (S)-2-Aminobutanoate <=> ADP + Orthophosphate + gamma-L-Glutamyl-L-2-aminobutyrate (R10993, EC 6.3.2.2). Catalysed by glutamate---cysteine ligase: gshA (VSX76_15930).
  O-Succinyl-L-homoserine => L-Homocysteine. O-Succinyl-L-homoserine + Hydrogen sulfide <=> L-Homocysteine + Succinate (R01288, EC 2.5.1.-). Catalysed by O-succinylhomoserine sulfhydrylase: VSX76_11660.
  L-Cysteine <=> Pyruvate. L-Cysteine + H2O <=> Hydrogen sulfide + Pyruvate + Ammonia (R00782, EC 4.4.1.13). Catalysed by cysteine-S-conjugate beta-lyase: VSX76_14400.
  3-Sulfino-L-alanine => 3-Sulfinylpyruvate. 3-Sulfino-L-alanine + 2-Oxoglutarate <=> 3-Sulfinylpyruvate + L-Glutamate (R02619, EC 2.6.1.1). Catalysed by aspartate aminotransferase: VSX76_07395.
  L-Cysteine <=> Mercaptopyruvate. L-Cysteine + 2-Oxoglutarate <=> Mercaptopyruvate + Glutamate (R00896, EC 2.6.1.1). Catalysed by aspartate aminotransferase: VSX76_07395.
  L-Cysteate <=> 3-Sulfopyruvate. L-Cysteate + 2-Oxoglutarate <=> 3-Sulfopyruvate + L-Glutamate (R02433, EC 2.6.1.1). Catalysed by aspartate aminotransferase: VSX76_07395.
  L-Cystine => Thiocysteine. L-Cystine + H2O <=> Pyruvate + Ammonia + Thiocysteine (R02408, EC 4.4.1.13). Catalysed by cysteine-S-conjugate beta-lyase: VSX76_14400.
  O-Phospho-L-serine <=> 3-Phosphonooxypyruvate. O-Phospho-L-serine + 2-Oxoglutarate <=> 3-Phosphonooxypyruvate + L-Glutamate (R04173, EC 2.6.1.52). Catalysed by phosphoserine aminotransferase: serC (VSX76_11070).
  3-Phosphonooxypyruvate <=> 3-Phospho-D-glycerate. 3-Phospho-D-glycerate + NAD+ <=> 3-Phosphonooxypyruvate + NADH + H+ (R01513, EC 1.1.1.95). Catalysed by D-3-phosphoglycerate dehydrogenase / 2-oxoglutarate reductase: serA (VSX76_01545).
  O-Phospho-L-serine => L-Cysteine. O-Phospho-L-serine + Hydrogen sulfide <=> L-Cysteine + Orthophosphate (R07274, EC 2.5.1.47). Catalysed by cysteine synthase: cysK.
  O-Acetyl-L-serine => S-Sulfo-L-cysteine. O-Acetyl-L-serine + Thiosulfate <=> S-Sulfo-L-cysteine + Acetate (R03132, EC 2.5.1.144). Catalysed by S-sulfo-L-cysteine synthase (O-acetyl-L-serine-dependent): cysM (VSX76_06950).

Modules complete in this genome:
  Cysteine biosynthesis, serine => cysteine (M00021)
